Folate transport and metabolism - Phenylobacterium sp. NIBR 498073
KEGG pathway phey04981
Organism: Phenylobacterium sp. NIBR 498073 (Prokaryotes > Bacteria > Alphaproteobacteria > Phenylobacterium)
Projected from a reference pathway through KEGG orthologs, so not all of it need apply to this organism.
Only part of this genome's gene assignments is listed here.
Class: Organismal Systems > Digestive system

Genes
- glyA (O4N75_12540): glycine hydroxymethyltransferase [K00600; EC 2.1.2.1]
